Pathway: Nicotinate and nicotinamide metabolism - Bifidobacterium coryneforme
KEGG pathway bcor00760
Organism: Bifidobacterium coryneforme (Prokaryotes > Bacteria > Actinomycetota > Bifidobacterium)
Genes are placed on KEGG's reference pathway by orthology. The organism may not use every step.
Class: Metabolism > Metabolism of cofactors and vitamins

## Reactions
  Nicotinate D-ribonucleotide <=> Deamino-NAD+. ATP + Nicotinate D-ribonucleotide <=> Diphosphate + Deamino-NAD+ (R03005, EC 2.7.7.18). Catalysed by nicotinate-nucleotide adenylyltransferase: BCOR_0589.
  Deamino-NAD+ => NAD+. ATP + Deamino-NAD+ + L-Glutamine + H2O <=> AMP + Diphosphate + NAD+ + L-Glutamate (R00257, EC 6.3.5.1). Catalysed by NAD+ synthase (glutamine-hydrolysing): BCOR_0573.
  Succinate semialdehyde => Succinate. Succinate semialdehyde + NAD+ + H2O <=> Succinate + NADH + H+ (R00713, EC 1.2.1.16). Catalysed by succinate-semialdehyde dehydrogenase / glutarate-semialdehyde dehydrogenase: BCOR_0671.
  Succinate semialdehyde => Succinate. Succinate semialdehyde + NADP+ + H2O <=> Succinate + NADPH + H+ (R00714, EC 1.2.1.16, 1.2.1.79). Catalysed by succinate-semialdehyde dehydrogenase / glutarate-semialdehyde dehydrogenase: BCOR_0671.
  Nicotinate D-ribonucleotide <=> Nicotinate. Nicotinate D-ribonucleotide + Diphosphate + ADP + Orthophosphate <=> Nicotinate + 5-Phospho-alpha-D-ribose 1-diphosphate + ATP + H2O + H+ (R01724, EC 6.3.4.21). Catalysed by nicotinate phosphoribosyltransferase: BCOR_0291.
  Nicotinate D-ribonucleotide => Nicotinate D-ribonucleoside. Nicotinate D-ribonucleotide + H2O <=> Nicotinate D-ribonucleoside + Orthophosphate (R03346, EC 3.1.3.5). Catalysed by 5'-nucleotidase: BCOR_0591.
  Deamino-NAD+ => Nicotinate D-ribonucleotide. Deamino-NAD+ + H2O <=> AMP + Nicotinate D-ribonucleotide (R03004, EC 3.6.1.22). Catalysed by NAD+ diphosphatase: BCOR_0326.
  NAD+ => Nicotinamide D-ribonucleotide. NAD+ + H2O <=> AMP + Nicotinamide D-ribonucleotide (R00103, EC 3.6.1.22). Catalysed by NAD+ diphosphatase: BCOR_0326.
  Nicotinamide D-ribonucleotide <=> NAD+. ATP + Nicotinamide D-ribonucleotide <=> Diphosphate + NAD+ (R00137, EC 2.7.7.18). Catalysed by nicotinate-nucleotide adenylyltransferase: BCOR_0589.
  NAD+ => NADP+. ATP + NAD+ <=> ADP + NADP+ (R00104, EC 2.7.1.23). Catalysed by NAD+ kinase: BCOR_0582.
  NAD+ => Nicotinamide. NAD+ + Histone N6-acetyl-L-lysine + H2O <=> Nicotinamide + Histone-L-lysine + O-Acetyl-ADP-ribose + H+ (R10633, EC 2.3.1.286). Catalysed by NAD-dependent protein deacetylase/lipoamidase: BCOR_0133.
  NAD+ => Nicotinamide. NAD+ + Protein N6-acetyl-L-lysine + H2O <=> Nicotinamide + Protein lysine + O-Acetyl-ADP-ribose + H+ (R10634, EC 2.3.1.286). Catalysed by NAD-dependent protein deacetylase/lipoamidase: BCOR_0133.
  Nicotinamide D-ribonucleotide => Nicotinate D-ribonucleotide. Nicotinamide D-ribonucleotide + H2O <=> Nicotinate D-ribonucleotide + Ammonia (R02322, EC 3.5.1.42). Catalysed by nicotinamide-nucleotide amidase: BCOR_0533.
  Nicotinamide D-ribonucleotide => Nicotinamide-beta-riboside. Nicotinamide D-ribonucleotide + H2O <=> Nicotinamide-beta-riboside + Orthophosphate (R02323, EC 3.1.3.5). Catalysed by 5'-nucleotidase: BCOR_0591.
